Aminoacyl-tRNA synthetases in Methylomagnum ishizawai RS11D-Pr

Genome GCF_019670005.1 (Gammaproteobacteria); 22 of 26 orthologous groups present.

- AlaS, Alanyl-tRNA synthetase (COG0013; EC 6.1.1.7): K5658_RS09445 (WP_221066683.1, 866 aa)
- ArgS, Arginyl-tRNA synthetase (COG0018; EC 6.1.1.19): K5658_RS13050 (WP_221063567.1, 586 aa)
- AspS, Aspartyl-tRNA synthetase (COG0173; EC 6.1.1.12): K5658_RS14925 (WP_221063908.1, 597 aa)
- CysS, Cysteinyl-tRNA synthetase (COG0215; EC 6.1.1.16): K5658_RS05880 (WP_221066040.1, 463 aa)
- GatA, Asp-tRNAAsn/Glu-tRNAGln amidotransferase A subunit or related amidase (COG0154; EC 6.3.5.7): K5658_RS18670 (WP_221064586.1, 482 aa)
- GatB, Asp-tRNAAsn/Glu-tRNAGln amidotransferase B subunit (COG0064): K5658_RS18655 (WP_221064583.1, 477 aa)
- GatC, Asp-tRNAAsn/Glu-tRNAGln amidotransferase C subunit (COG0721): K5658_RS18675 (WP_221064587.1, 95 aa)
- GlyS, Glycyl-tRNA synthetase beta subunit (COG0751; EC 6.1.1.14): K5658_RS14210 (WP_221063780.1, 691 aa)
- GlyQ, Glycyl-tRNA synthetase alpha subunit (COG0752; EC 6.1.1.14): K5658_RS14205 (WP_221063779.1, 307 aa)
- HisS, Histidyl-tRNA synthetase (COG0124; EC 6.1.1.21): K5658_RS01785 (WP_221065282.1, 423 aa)
- IleS, Isoleucyl-tRNA synthetase (COG0060; EC 6.1.1.5): K5658_RS15010 (WP_221066988.1, 940 aa)
- LeuS, Leucyl-tRNA synthetase (COG0495; EC 6.1.1.4): K5658_RS18715 (WP_221064593.1, 867 aa)
- LysU, Lysyl-tRNA synthetase (class II) (COG1190; EC 6.1.1.6): K5658_RS05620 (WP_221065990.1, 507 aa)
- MetG, Methionyl-tRNA synthetase (COG0143; EC 6.1.1.10): K5658_RS08455 (WP_221066506.1, 698 aa)
- PheS, Phenylalanyl-tRNA synthetase alpha subunit (COG0016; EC 6.1.1.20): K5658_RS13905 (WP_221063724.1, 340 aa)
- PheT, Phenylalanyl-tRNA synthetase beta subunit (COG0072; EC 6.1.1.20): K5658_RS13900 (WP_221063723.1, 792 aa)
- ProS, Prolyl-tRNA synthetase (COG0442; EC 6.1.1.15): K5658_RS19350 (WP_221064704.1, 568 aa)
- SerS, Seryl-tRNA synthetase (COG0172; EC 6.1.1.11): K5658_RS16035 (WP_221064108.1, 424 aa)
- TrpS, Tryptophanyl-tRNA synthetase (COG0180; EC 6.1.1.2): K5658_RS16655 (WP_221064216.1, 338 aa)
- TyrS, Tyrosyl-tRNA synthetase (COG0162; EC 6.1.1.1): K5658_RS16020 (WP_221064105.1, 398 aa)
- ThrS, Threonyl-tRNA synthetase (COG0441; EC 6.1.1.3): K5658_RS13925 (WP_221063725.1, 638 aa)
- ValS, Valyl-tRNA synthetase (COG0525; EC 6.1.1.9): K5658_RS09275 (WP_221066653.1, 954 aa)
Not found in this genome: AsnS (COG0017), GRS1 (COG0423), LysS (COG1384), SepRS (COG2024)
